Pathway: Lipopolysaccharide biosynthesis - Juglans regia (English walnut)
KEGG pathway jre00540
Organism: Juglans regia (English walnut) (Eukaryotes > Plants > Eudicots > Walnut family)
Genes are placed on KEGG's reference pathway by orthology. The organism may not use every step.
Class: Metabolism > Glycan biosynthesis and metabolism

## KDO2-lipid A biosynthesis, Raetz pathway, LpxL-LpxM type (module M00060, partly present)
(1) UDP-N-acetyl-alpha-D-glucosamine => UDP-3-O-(3-hydroxytetradecanoyl)-N-acetylglucosamine. (3R)-3-Hydroxytetradecanoyl-[acyl-carrier protein] + UDP-N-acetyl-alpha-D-glucosamine <=> Acyl-carrier protein + UDP-3-O-(3-hydroxytetradecanoyl)-N-acetylglucosamine (R04567, EC 2.3.1.129). Catalysed by UDP-N-acetylglucosamine acyltransferase: 109009805.
(2) UDP-3-O-(3-hydroxytetradecanoyl)-N-acetylglucosamine => UDP-3-O-(3-hydroxytetradecanoyl)-D-glucosamine. UDP-3-O-(3-hydroxytetradecanoyl)-N-acetylglucosamine + H2O <=> UDP-3-O-(3-hydroxytetradecanoyl)-D-glucosamine + Acetate (R04587, EC 3.5.1.108). Catalysed by UDP-3-O-[3-hydroxymyristoyl] N-acetylglucosamine deacetylase: 109003990.
(3) UDP-3-O-(3-hydroxytetradecanoyl)-D-glucosamine => UDP-2,3-bis(3-hydroxytetradecanoyl)glucosamine. UDP-3-O-(3-hydroxytetradecanoyl)-D-glucosamine + (3R)-3-Hydroxytetradecanoyl-[acyl-carrier protein] <=> UDP-2,3-bis(3-hydroxytetradecanoyl)glucosamine + Acyl-carrier protein (R04550, EC 2.3.1.191). Catalysed by UDP-3-O-[3-hydroxymyristoyl] glucosamine N-acyltransferase: 109013027.
(4) UDP-2,3-bis(3-hydroxytetradecanoyl)glucosamine => Lipid X. Reaction R04549. No gene is listed for this step.
(5) UDP-2,3-bis(3-hydroxytetradecanoyl)glucosamine + Lipid X => Lipid A disaccharide. UDP-2,3-bis(3-hydroxytetradecanoyl)glucosamine + Lipid X <=> UDP + Lipid A disaccharide (R04606, EC 2.4.1.182). Catalysed by lipid-A-disaccharide synthase: 109020525.
(6) Lipid A disaccharide => 2,3,2'3'-Tetrakis(3-hydroxytetradecanoyl)-D-glucosaminyl-1,6-beta-D-glucosamine 1,4'-bisphosphate. ATP + Lipid A disaccharide <=> ADP + 2,3,2'3'-Tetrakis(3-hydroxytetradecanoyl)-D-glucosaminyl-1,6-beta-D-glucosamine 1,4'-bisphosphate (R04657, EC 2.7.1.130). Catalysed by tetraacyldisaccharide 4'-kinase: 108993881.
(7) 2,3,2'3'-Tetrakis(3-hydroxytetradecanoyl)-D-glucosaminyl-1,6-beta-D-glucosamine 1,4'-bisphosphate => 3-Deoxy-D-manno-octulosonyl-lipid IV(A). 2,3,2'3'-Tetrakis(3-hydroxytetradecanoyl)-D-glucosaminyl-1,6-beta-D-glucosamine 1,4'-bisphosphate + CMP-3-deoxy-D-manno-octulosonate <=> 3-Deoxy-D-manno-octulosonyl-lipid IV(A) + CMP (R04658, EC 2.4.99.12). Catalysed by 3-deoxy-D-manno-octulosonic-acid transferase: 108984770.
(8) 3-Deoxy-D-manno-octulosonyl-lipid IV(A) => KDO2-lipid IVA. 3-Deoxy-D-manno-octulosonyl-lipid IV(A) + CMP-3-deoxy-D-manno-octulosonate <=> KDO2-lipid IVA + CMP (R05074, EC 2.4.99.13). Catalysed by 3-deoxy-D-manno-octulosonic-acid transferase: 108984770.
(9) KDO2-lipid IVA => Lauroyl-KDO2-lipid IV(A). Reaction R05146. No gene is listed for this step.
(10) Lauroyl-KDO2-lipid IV(A) => KDO2-lipid A. Reaction R05075. No gene is listed for this step.

## Further reactions
3-Deoxy-D-manno-octulosonyl-lipid IV(A) + CMP-3-deoxy-D-manno-octulosonate <=> Di[3-deoxy-D-manno-octulosonyl]-lipid IV(A) + CMP (R06285, EC 2.4.99.13). Catalysed by 3-deoxy-D-manno-octulosonic-acid transferase: 108984770.
